One subsystem of Gut microbiome atlas model msp_1843, a genome-scale metabolic model of unclassified Bacteroides (metagenomic species pangenome msp_1843): 11 reactions.
The model file names no subsystems; reactions are grouped by the subsystem or pathway that their identifiers have in BiGG, VMH, KEGG or MetaCyc, so a group may be only a fragment of its pathway.

1. 3-Carboxy-3-hydroxy-4-methylpentanoate 3-methyl-2-oxobutanoate-lyase, EC 2.3.3.13, 4.1.3.12
   H2O + Acetyl-CoA + 3-Methyl-2-oxobutanoate -> CoA + H+ + 2-Isopropylmalate  (cytosol)

2. 2-Isopropylmalate hydro-lyase, EC 4.2.1.33
   2-Isopropylmalate <-> H2O + 2-Isopropylmaleate  (cytosol)

3. 3-Isopropylmalate hydro-lyase, EC 4.2.1.33
   3-Isopropylmalate <-> H2O + 2-Isopropylmaleate  (cytosol)

4. (R)-2,3-Dihydroxy-3-methylbutanoate:NADP+ oxidoreductase, EC 1.1.1.86
   NADPH + H+ + 2-Oxo-3-hydroxyisovalerate -> NADP + 2,3-Dihydroxy-isovalerate  (cytosol)

5. rxn05109, EC 2.3.3.-, 2.3.1.182
   H2O + Pyruvate + Acetyl-CoA -> CoA + H+ + D-Citramalate  (cytosol)

6. (R)-2-Methylmalate hydro-lyase, EC 4.2.1.35
   D-Citramalate <-> H2O + Citraconate  (cytosol)

7. rxn02751
   H2O + Citraconate <-> D-erythro-3-Methylmalate  (cytosol)

8. 2-aceto-2-hydroxybutanoate synthase, EC 4.1.3.18
   Pyruvate + H+ + 2-Oxobutyrate -> CO2 + 2-Aceto-2-hydroxybutanoate  (cytosol)

9. (S)-2-Aceto-2-hydroxybutanoate:NADP+ oxidoreductase (isomerizing), EC 1.1.1.86, 5.4.99.3
   2-Aceto-2-hydroxybutanoate <-> (R)-3-Hydroxy-3-methyl-2-oxopentanoate  (cytosol)

10. (R)-2,3-Dihydroxy-3-methylpentanoate:NADP+ oxidoreductase, EC 1.1.1.86
   NADPH + H+ + (R)-3-Hydroxy-3-methyl-2-oxopentanoate -> NADP + 2,3-Dihydroxy-3-methylvalerate  (cytosol)

11. (R)-2,3-Dihydroxy-3-methylpentanoate hydro-lyase, EC 4.2.1.9
   2,3-Dihydroxy-3-methylvalerate -> H2O + 3MOP  (cytosol)

Subsystem: Valine, leucine and isoleucine biosynthesis